LPS core biosynthesis in Hymenobacter nivis

Class: Bacterial outer membrane biogenesis. Proteins placed by automatic annotation (unreviewed entries).

Member: lipid IVA 3-deoxy-D-manno-octulosonic acid transferase (EC 2.4.99.12). Genes: DDQ68_03455 (A0A2Z3GJQ5), EAH73_10925 (A0A502GWZ6)
  lipid IVA (E. coli) + CMP-3-deoxy-beta-D-manno-octulosonate = alpha-Kdo-(2->6)-lipid IVA (E. coli) + CMP + H(+) [RHEA:28066]
